MapMan bin: Lipid metabolism > glycerolipid metabolism > glycerolipid degradation > phospholipase activities > phospholipase A1 activities > phospholipase A1 (PA-PLA1)
Species: Glycine max
Database: MapMan bin assignment (MapMan store resource 533)
Identifier: 5.2.10.2.1.2
Parent bin: Lipid metabolism > glycerolipid metabolism > glycerolipid degradation > phospholipase activities > phospholipase A1 activities

Genes assigned to this bin (1):
- LOC100777360 (phospholipase SGR2)
